One subsystem of EMBL GEMs Thermovibrio ammonificans HB 1, a genome-scale metabolic model of Thermovibrio ammonificans HB 1: 5 reactions and 3 genes.
The model file names no subsystems; reactions are grouped by the subsystem or pathway that their identifiers have in BiGG, VMH, KEGG or MetaCyc, so a group may be only a fragment of its pathway.

1. Murein polymerizing transglycosylase
   2 Undecaprenyl-diphospho-N-acetylmuramoyl-(N-acetylglucosamine)-L-ala-D-glu-meso-2,6-diaminopimeloyl-D-ala-D-ala [cytosol] → 2 H+ [cytosol] + 2 Undecaprenyl diphosphate [cytosol] + Two linked disacharide pentapeptide murein units (uncrosslinked, middle of chain) [periplasm]
   Genes: WP_013537890.1 or WP_013537926.1

2. Murein crosslinking transpeptidase 1A:(A2pm->D-ala) (periplasm)
   Two linked disacharide pentapeptide murein units (uncrosslinked, middle of chain) → D-Alanine + Two disacharide linked murein units, pentapeptide crosslinked tetrapeptide (A2pm->D-ala) (middle of chain)  (periplasm)
   Genes: WP_013537803.1

3. Murein D,D-carboxypeptidase (murein5px4p) (periplasm), EC 3.4.16.4
   H2O + Two disacharide linked murein units, pentapeptide crosslinked tetrapeptide (A2pm->D-ala) (middle of chain) → D-Alanine + Two disacharide linked murein units, tetrapeptide corsslinked tetrapeptide (A2pm->D-ala) (middle of chain)  (periplasm)

4. Murein crosslinking transpeptidase 1B:(A2pm->A2pm) (periplasm)
   Two linked disacharide pentapeptide murein units (uncrosslinked, middle of chain) → D-Alanyl-D-alanine + Two disacharide linked murein units, pentapeptide corsslinked tripeptide (A2pm->A2pm) (middle of chain)  (periplasm)
   Genes: WP_013537803.1

5. Murein L,D-carboxypeptidase (murein5px3p) (periplasm), EC 3.4.17.13
   H2O + Two disacharide linked murein units, pentapeptide corsslinked tripeptide (A2pm->A2pm) (middle of chain) → D-Alanyl-D-alanine + Two disacharide linked murein units, tripeptide crosslinked tripeptide (A2pm->A2pm) (middle of chain)  (periplasm)

Genes: WP_013537803.1, WP_013537890.1, WP_013537926.1

Subsystem: Murein Biosynthesis